A KEGG organism pathway
Organism: Elioraea tepida (Prokaryotes > Bacteria > Alphaproteobacteria > Elioraea)
Projected from a reference pathway through KEGG orthologs, so not all of it need apply to this organism.

Reaction sequence 1:
1. GTP => (8S)-3',8-Cyclo-7,8-dihydroguanosine 5'-triphosphate. GTP + S-Adenosyl-L-methionine + Reduced acceptor <=> (8S)-3',8-Cyclo-7,8-dihydroguanosine 5'-triphosphate + 5'-Deoxyadenosine + L-Methionine + Acceptor (R09394, EC 4.1.99.22). Catalysed by GTP 3',8-cyclase: moaA (KO353_03685).
2. (8S)-3',8-Cyclo-7,8-dihydroguanosine 5'-triphosphate => Precursor Z. (8S)-3',8-Cyclo-7,8-dihydroguanosine 5'-triphosphate + H2O <=> Precursor Z + Diphosphate (R11372, EC 4.6.1.17). Catalysed by cyclic pyranopterin monophosphate synthase: moaC (KO353_00835).
3. Precursor Z => Molybdopterin. Precursor Z + 2 Thiocarboxy-[sulfur-carrier protein] <=> Molybdopterin + 2 Sulfur-carrier protein (R09395, EC 2.8.1.12). Catalysed by molybdopterin synthase catalytic subunit: KO353_12385.
4. Molybdopterin => Adenylated molybdopterin. ATP + Molybdopterin <=> Diphosphate + Adenylated molybdopterin (R09726, EC 2.7.7.75). Catalysed by molybdopterin adenylyltransferase: moaB (KO353_00170).
5. Adenylated molybdopterin => Molybdoenzyme molybdenum cofactor. Adenylated molybdopterin + Molybdate <=> Molybdoenzyme molybdenum cofactor + AMP + H2O (R09735, EC 2.10.1.1). Catalysed by molybdopterin molybdotransferase: KO353_00840, KO353_06260, KO353_06340, KO353_06345.

Reaction sequence 2 (genes listed for only part of it):
1. GTP => Formamidopyrimidine nucleoside triphosphate. GTP + H2O <=> Formamidopyrimidine nucleoside triphosphate (R00428, EC 3.5.4.16). Catalysed by GTP cyclohydrolase IA: folE (KO353_06235).
2. Formamidopyrimidine nucleoside triphosphate => 2,5-Diaminopyrimidine nucleoside triphosphate. Formamidopyrimidine nucleoside triphosphate + H2O <=> 2,5-Diaminopyrimidine nucleoside triphosphate + Formate (R05046, EC 3.5.4.16). Catalysed by GTP cyclohydrolase IA: folE.
3. 2,5-Diaminopyrimidine nucleoside triphosphate <=> 2,5-Diamino-6-(5'-triphosphoryl-3',4'-trihydroxy-2'-oxopentyl)-amino-4-oxopyrimidine (R05048, EC 3.5.4.16). Catalysed by GTP cyclohydrolase IA: folE.
4. 2,5-Diamino-6-(5'-triphosphoryl-3',4'-trihydroxy-2'-oxopentyl)-amino-4-oxopyrimidine => 7,8-Dihydroneopterin 3'-triphosphate. 7,8-Dihydroneopterin 3'-triphosphate + H2O <=> 2,5-Diamino-6-(5'-triphosphoryl-3',4'-trihydroxy-2'-oxopentyl)-amino-4-oxopyrimidine (R04639, EC 3.5.4.16). Catalysed by GTP cyclohydrolase IA: folE.
5. 7,8-Dihydroneopterin 3'-triphosphate => Dihydroneopterin phosphate. Reaction R04638. No gene is listed for this step.
6. Dihydroneopterin phosphate => 7,8-Dihydroneopterin. Reaction R04621. No gene is listed for this step.
- Alternative to steps 5-6: 7,8-Dihydroneopterin 3'-triphosphate => 7,8-Dihydroneopterin. 7,8-Dihydroneopterin 3'-triphosphate + 3 H2O <=> 7,8-Dihydroneopterin + 3 Orthophosphate (R04620, EC 3.1.3.1). Catalysed by alkaline phosphatase: KO353_09535, KO353_10010.
7. 7,8-Dihydroneopterin => 6-(Hydroxymethyl)-7,8-dihydropterin. 7,8-Dihydroneopterin <=> Glycolaldehyde + 6-(Hydroxymethyl)-7,8-dihydropterin (R03504, EC 4.1.2.25). Catalysed by 7,8-dihydroneopterin aldolase/epimerase/oxygenase: KO353_14080.
8. 6-(Hydroxymethyl)-7,8-dihydropterin => 6-Hydroxymethyl-7,8-dihydropterin diphosphate. ATP + 6-(Hydroxymethyl)-7,8-dihydropterin <=> AMP + 6-Hydroxymethyl-7,8-dihydropterin diphosphate (R03503, EC 2.7.6.3). Catalysed by 2-amino-4-hydroxy-6-hydroxymethyldihydropteridine diphosphokinase: folK (KO353_02350).
9. From the product of step 7: 6-(Hydroxymethyl)-7,8-dihydropterin => Dihydropteroate. 6-(Hydroxymethyl)-7,8-dihydropterin + 4-Aminobenzoate <=> Dihydropteroate + H2O (R03066, EC 2.5.1.15). Catalysed by dihydropteroate synthase: folP (KO353_04210).
10. From the product of step 8: 6-Hydroxymethyl-7,8-dihydropterin diphosphate => Dihydropteroate. 6-Hydroxymethyl-7,8-dihydropterin diphosphate + 4-Aminobenzoate <=> Diphosphate + Dihydropteroate (R03067, EC 2.5.1.15). Catalysed by dihydropteroate synthase: folP.
11. Dihydropteroate => Dihydrofolate. ATP + Dihydropteroate + L-Glutamate <=> ADP + Orthophosphate + Dihydrofolate (R02237, EC 6.3.2.12, 6.3.2.17). Catalysed by dihydrofolate synthase / folylpolyglutamate synthase: KO353_05910.
12. Dihydrofolate <=> Tetrahydrofolate. Reaction R00936 or R00939. No gene is listed for this step.

Further reactions:
- GTP => 2,5-Diamino-6-(5-phospho-D-ribosylamino)pyrimidin-4(3H)-one. GTP + 4 H2O <=> Formate + 2,5-Diamino-6-(5-phospho-D-ribosylamino)pyrimidin-4(3H)-one + 2 Orthophosphate (R00425, EC 3.5.4.25). Catalysed by GTP cyclohydrolase II: ribA (KO353_07495); 3,4-dihydroxy 2-butanone 4-phosphate synthase / GTP cyclohydrolase II: ribB (KO353_02180).
- 7,8-Dihydroneopterin => 7,8-Dihydroxanthopterin. 7,8-Dihydroneopterin + Oxygen <=> 7,8-Dihydroxanthopterin + Formate + Glycolaldehyde (R11037, EC 1.13.11.81). Catalysed by 7,8-dihydroneopterin aldolase/epimerase/oxygenase: KO353_14080.
- 7,8-Dihydroneopterin <=> 7,8-Dihydromonapterin (R11073, EC 5.1.99.8). Catalysed by 7,8-dihydroneopterin aldolase/epimerase/oxygenase: KO353_14080.
- Tetrahydrofolate <=> THF-L-glutamate. ATP + Tetrahydrofolate + L-Glutamate <=> ADP + Orthophosphate + THF-L-glutamate (R00942, EC 6.3.2.17). Catalysed by dihydrofolate synthase / folylpolyglutamate synthase: KO353_05910.
- 4a-Hydroxytetrahydrobiopterin => Dihydrobiopterin. 4a-Hydroxytetrahydrobiopterin <=> Dihydrobiopterin + H2O (R04734, EC 4.2.1.96). Catalysed by 4a-hydroxytetrahydrobiopterin dehydratase: KO353_09655.
- Molybdoenzyme molybdenum cofactor => Guanylyl molybdenum cofactor. Molybdoenzyme molybdenum cofactor + GTP <=> Guanylyl molybdenum cofactor + Diphosphate (R11581, EC 2.7.7.77). Catalysed by molybdenum cofactor guanylyltransferase: mobA (KO353_09725).
- Molybdoenzyme molybdenum cofactor => Cytidylyl molybdenum cofactor. Molybdoenzyme molybdenum cofactor + CTP <=> Cytidylyl molybdenum cofactor + Diphosphate (R11582, EC 2.7.7.76). Catalysed by molybdenum cofactor cytidylyltransferase: KO353_15345.
- THF-polyglutamate <=> THF-polyglutamate. ATP + THF-polyglutamate(n) + L-Glutamate <=> ADP + Orthophosphate + THF-polyglutamate(n+1) (R04241, EC 6.3.2.17). Catalysed by dihydrofolate synthase / folylpolyglutamate synthase: KO353_05910.

Compounds on the reference map, across all species:
GTP; Tetrahydrofolate; 5-Phospho-alpha-D-ribose 1-diphosphate; 4-Hydroxybenzoate; Chorismate; Glycolaldehyde; Dihydrobiopterin; Tetrahydrobiopterin; Dihydrofolate; Folate; 4-Aminobenzoate; Sepiapterin; Dihydropteroate; 5,6,7,8-Tetrahydromethanopterin; 6-(Hydroxymethyl)-7,8-dihydropterin; 2,5-Diamino-6-(5-phospho-D-ribosylamino)pyrimidin-4(3H)-one; Pyrimidodiazepine; 7,8-Dihydrobiopterin; THF-polyglutamate; 6-Pyruvoyltetrahydropterin; 6-Lactoyl-5,6,7,8-tetrahydropterin; 6-Hydroxymethyl-7,8-dihydropterin diphosphate; 7,8-Dihydroneopterin; 7,8-Dihydroneopterin 3'-triphosphate; Formamidopyrimidine nucleoside triphosphate; 2,5-Diaminopyrimidine nucleoside triphosphate; Molybdopterin; Dihydroneopterin phosphate; Neopterin; 7,8-Dihydromethanopterin; 2,5-Diamino-6-(5'-triphosphoryl-3',4'-trihydroxy-2'-oxopentyl)-amino-4-oxopyrimidine; Biopterin; THF-L-glutamate; 4-Amino-4-deoxychorismate; 4a-Hydroxytetrahydrobiopterin; 7-Cyano-7-carbaguanine; 7-Aminomethyl-7-carbaguanine; Molybdoenzyme molybdenum cofactor; Precursor Z; Tetrahydrosarcinapterin; Adenylated molybdopterin; Guanylyl molybdenum cofactor; 6-Carboxy-5,6,7,8-tetrahydropterin; 7-Carboxy-7-carbaguanine; L-threo-Tetrahydrobiopterin; 4-(beta-D-Ribofuranosyl)aniline 5'-phosphate; N-[(7,8-Dihydropterin-6-yl)methyl]-4-(beta-D-ribofuranosyl)aniline 5'-phosphate; 7,8-Dihydroneopterin 2'-phosphate; 7,8-Dihydroneopterin 2',3'-cyclic phosphate; 5,6,7,8-Tetrahydromonapterin; 7,8-Dihydromonapterin; 7,8-Dihydroxanthopterin; 7,8-Dihydromonapterin 3'-triphosphate; 4-(beta-D-Ribofuranosyl)phenol 5'-phosphate; (8S)-3',8-Cyclo-7,8-dihydroguanosine 5'-triphosphate; Cytidylyl molybdenum cofactor; Thio-molybdenum cofactor; 6-(1'-Hydroxy-2'-oxopropyl)-tetrahydropterin

This pathway is Folate biosynthesis - Elioraea tepida.
KEGG pathway elio00790
Class: Metabolism > Metabolism of cofactors and vitamins

Modules complete in this genome:
- Molybdenum cofactor biosynthesis, GTP => molybdenum cofactor (M00880)

Related pathways:
- Purine metabolism; Benzoate degradation; Phenylalanine, tyrosine and tryptophan biosynthesis; One carbon pool by folate; Methane metabolism
